# Butanoate metabolism - Corynebacterium macclintockiae
KEGG pathway cmal00650
Organism: Corynebacterium macclintockiae (Prokaryotes > Bacteria > Actinomycetota > Corynebacterium)
Derived from the reference map by orthology, which does not show that the pathway is active here.
Only part of this genome's gene assignments is listed here.
Class: Metabolism > Carbohydrate metabolism

Reactions:
* Pyruvate => (S)-2-Acetolactate. (S)-2-Acetolactate + CO2 <=> 2 Pyruvate (R00226, EC 2.2.1.6). Catalysed by acetolactate synthase I/II/III large subunit: ACMX9P_04065; acetolactate synthase I/III small subunit: ilvN (ACMX9P_04070).
